Adenosylcobalamin biosynthesis in Faecalicatena orotica

Class: Cofactor biosynthesis. Proteins placed by automatic annotation (unreviewed entries).

Sub-pathway: cob(II)yrinate a,c-diamide from sirohydrochlorin (anaerobic route)
Step 6 of 10: cobalt-precorrin-5B (C(1))-methyltransferase (EC 2.1.1.195). Genes: cbiD (A8806_109241, A0A2Y9C5S0)
  Co-precorrin-5B + S-adenosyl-L-methionine = Co-precorrin-6A + S-adenosyl-L-homocysteine [RHEA:26285]
Step 10 of 10: cobyrinate a,c-diamide synthase (glutamine-hydrolyzing) (EC 6.3.5.11). Genes: cbiA (A8806_109246, A0A2Y9BKB2)
  cob(II)yrinate + 2 L-glutamine + 2 ATP + 2 H2O = cob(II)yrinate a,c diamide + 2 L-glutamate + 2 ADP + 2 phosphate + 2 H(+) [RHEA:26289]

Sub-pathway: adenosylcobalamin from cob(II)yrinate a,c-diamide
Step 2 of 7: corrinoid adenosyltransferase (EC 2.5.1.17). Genes: A8806_111195 (A0A2Y9BH35)
  2 cob(II)alamin + reduced [electron-transfer flavoprotein] + 2 ATP = 2 adenosylcob(III)alamin + 2 triphosphate + oxidized [electron-transfer flavoprotein] + 3 H(+) [RHEA:28671]
  2 cob(II)yrinate a,c diamide + reduced [electron-transfer flavoprotein] + 2 ATP = 2 adenosylcob(III)yrinate a,c-diamide + 2 triphosphate + oxidized [electron-transfer flavoprotein] + 3 H(+) [RHEA:11528]
Step 5 of 7: adenosylcobinamide-phosphate guanylyltransferase (EC 2.7.7.62); adenosylcobinamide kinase (EC 2.7.1.156). Genes: A8806_109259 (A0A2Y9BGX9)
  adenosylcob(III)inamide phosphate + GTP + H(+) = adenosylcob(III)inamide-GDP + diphosphate [RHEA:22712]
  adenosylcob(III)inamide + GTP = adenosylcob(III)inamide phosphate + GDP + H(+) [RHEA:15765]
  adenosylcob(III)inamide + ATP = adenosylcob(III)inamide phosphate + ADP + H(+) [RHEA:15769]
Step 7 of 7: adenosylcobinamide-GDP ribazoletransferase (EC 2.7.8.26). Genes: cobS (A8806_109248, A0A2Y9BLY2)
  alpha-ribazole + adenosylcob(III)inamide-GDP = adenosylcob(III)alamin + GMP + H(+) [RHEA:16049]
  alpha-ribazole 5'-phosphate + adenosylcob(III)inamide-GDP = adenosylcob(III)alamin 5'-phosphate + GMP + H(+) [RHEA:23560]

Not placed at a step:
Other members. Genes: A8806_109243 (A0A2Y9BFS4), A8806_109245 (A0A2Y9BFU0), cobD (A8806_109250, A0A2Y9BH22), A8806_109260 (A0A2Y9BH33), A8806_109244 (A0A2Y9BH97), cbiN (A8806_109237, A0A2Y9BIS7), cbiM (A8806_109236, A0A2Y9BKA5), A8806_109230 (A0A2Y9CAB0), cobQ (A8806_109252, A0A2Y9CAB2)
